Predicted complex NME6-PIGY-RCC1L
Organism: Homo sapiens
Complex Portal accession: CPX-20431

Components:
1. NME6 (Nucleoside diphosphate kinase 6, mitochondrial, UniProt O75414)
2. PIGY (Phosphatidylinositol N-acetylglucosaminyltransferase subunit Y, UniProt Q3MUY2)
3. RCC1L (RCC1-like G exchanging factor-like protein, UniProt Q96I51)

hu.MAP: huMAP3_03352.1
Evidence: machine learning method evidence used in automatic assertion (ECO:0008004)